Styrene degradation in Pseudomonas juntendi
Subsystem of 2666183.42 (emmamglass/ProbioticsAndWomensHealth), a genome-scale metabolic model of Pseudomonas juntendi. It holds 3 reactions and 7 genes.
The model file names no subsystems; reactions are grouped by the subsystem or pathway that their identifiers have in BiGG, VMH, KEGG or MetaCyc, so a group may be only a fragment of its pathway.
The model names genes by KEGG entries, such as lagg:B0E33_10030. These are probably homologs, not this organism's own genes.

reaction | equation | compartment | EC | gene rule | PMID
rxn38278_c: Acrylamidase | Acrylamide + H2O -> Acrylate + NH3 | cytosol | 3.5.1.4 | lagg:B0E33_10030 or ppw:PputW619_3079 or pput:L483_17940 | -
rxn31354_c: NIT2 (NITRILASE 2) | NH3 + PACT -> Benzyl cyanide + 2 H2O + H+ | cytosol | 3.5.5.1 | dar:Daro_3329 or vbo:CKY39_15765 | -
rxn03704_c: rxn03704 | 3-Vinylcatechol + O2 -> 2-Hydroxy-6-oxoocta-2,4,7-trienoate + H+ | cytosol | 1.13.11.2 | afi:Acife_0454 or fre:Franean1_3736 | -